Nicotinate and nicotinamide metabolism - Borreliella japonica
KEGG pathway bjo00760
Organism: Borreliella japonica (Prokaryotes > Bacteria > Spirochaetota > Borreliella)
The steps and any description are KEGG's general ones. This genome's genes are matched to them by orthology.
Class: Metabolism > Metabolism of cofactors and vitamins

Reactions
* Nicotinate D-ribonucleotide <=> Deamino-NAD+. ATP + Nicotinate D-ribonucleotide <=> Diphosphate + Deamino-NAD+ (R03005, EC 2.7.7.18). Catalysed by nicotinate-nucleotide adenylyltransferase: nadD (QIA21_04550).
* Deamino-NAD+ => NAD+. ATP + Deamino-NAD+ + L-Glutamine + H2O <=> AMP + Diphosphate + NAD+ + L-Glutamate (R00257, EC 6.3.5.1). Catalysed by NAD+ synthase (glutamine-hydrolysing): nadE (QIA21_03200).
* Nicotinate D-ribonucleotide <=> Nicotinate. Nicotinate D-ribonucleotide + Diphosphate + ADP + Orthophosphate <=> Nicotinate + 5-Phospho-alpha-D-ribose 1-diphosphate + ATP + H2O + H+ (R01724, EC 6.3.4.21). Catalysed by nicotinate phosphoribosyltransferase: QIA21_03805.
* Nicotinamide D-ribonucleotide <=> NAD+. ATP + Nicotinamide D-ribonucleotide <=> Diphosphate + NAD+ (R00137, EC 2.7.7.18). Catalysed by nicotinate-nucleotide adenylyltransferase: nadD.
* NAD+ => NADP+. ATP + NAD+ <=> ADP + NADP+ (R00104, EC 2.7.1.23). Catalysed by NAD+ kinase: QIA21_02145.
